A KEGG organism pathway
Organism: Trichomonas vaginalis (Eukaryotes > Protists > Metamonada > Trichomonads)
Genes are placed on KEGG's reference pathway by orthology. The organism may not use every step.

## Interactions and regulation (reference wiring, genes placed by orthology)
- Key: -> activation, -| inhibition, => induced expression, =| repressed expression, --- binding, -+- dissociation, ..> indirect effect, -/- lost interaction, ... state change.
- TVAG_2v0562670 [YKT6] -> TVAG_2v0499780 [VTI1] group (TVAG_2v0499780 [VTI1], TVAG_2v0988550 [VTI1], TVAG_2v0240070 [VTI1], TVAG_2v0673030 [VTI1], TVAG_2v1060920 [VTI1])
- TVAG_2v0509740 [BET1] -> TVAG_2v0508240 [STX5]/TVAG_2v0528560 [STX5]

## Genes
- TVAG_2v0940740: SNAP receptor protein [K08489]
- TVAG_2v0385360: SNAP receptor protein [K08489]
- TVAG_2v0046930: SNAP receptor protein [K08489]
- TVAG_2v0571780: SNAP receptor protein [K08489]
- TVAG_2v0888340: syntaxin [K08489]
- TVAG_2v0508240: vesicle docking [K08490]
- TVAG_2v0528560: vesicle docking [K08490]
- TVAG_2v0499780: vesicle fusion with Golgi apparatus [K08493]
- TVAG_2v0988550: vesicle transport V-SNARE 13 family [K08493]
- TVAG_2v0240070: vesicle transport V-SNARE 13 family [K08493]
- TVAG_2v0673030: vesicle fusion with Golgi apparatus [K08493]
- TVAG_2v1060920: vesicle transport V-SNARE protein family [K08493]
- TVAG_2v1010610: SNAP receptor protein [K08498]
- TVAG_2v0509740: Golgi SNARE BET1-related family [K08504]
- TVAG_2v0948290: SNARE fusion complex family [K08506]
- TVAG_2v0825160: SNAP receptor protein [K08515]
- TVAG_2v0967930: SNAP receptor protein [K08515]
- TVAG_2v0160610: SNAP receptor protein [K08515]
- TVAG_2v0902180: synaptobrevin family [K08515]
- TVAG_2v0470240: SNAP receptor protein [K08515]
- TVAG_2v0470220: SNAP receptor protein [K08515]
- TVAG_2v0849820: SNAP receptor protein [K08515]
- TVAG_2v0267050: SNAP receptor protein [K08515]
- TVAG_2v0431840: SNAP receptor protein [K08515]
- TVAG_2v0562670: SNAP receptor protein [K08516]

Name of this pathway: SNARE interactions in vesicular transport - Trichomonas vaginalis
KEGG pathway tva04130
Class: Genetic Information Processing > Folding, sorting and degradation
